Thiamine metabolism - Streptomyces coralus
KEGG pathway scoa00730
Organism: Streptomyces coralus (Prokaryotes > Bacteria > Actinomycetota > Streptomyces)
The steps and any description are KEGG's general ones. This genome's genes are matched to them by orthology.
Class: Metabolism > Metabolism of cofactors and vitamins

Thiamine biosynthesis, prokaryotes, AIR (+ DXP/glycine) => TMP/TPP (module M00895, partly present):
1) Sulfur-carrier protein => Adenylyl-[sulfur-carrier protein]. Reaction R07459. No gene is listed for this step.
2) Adenylyl-[sulfur-carrier protein] => Thiocarboxy-[sulfur-carrier protein]. Reaction R07461. No gene is listed for this step.
3) New starting compound: Glycine => Iminoglycine. Glycine + Oxygen <=> Iminoglycine + Hydrogen peroxide (R07463, EC 1.4.3.19). Catalysed by glycine oxidase: thiO (QU709_32235).
4) 1-Deoxy-D-xylulose 5-phosphate + Iminoglycine + Thiocarboxy-[sulfur-carrier protein] => 2-[(2R,5Z)-2-Carboxy-4-methylthiazol-5(2H)-ylidene]ethyl phosphate. 1-Deoxy-D-xylulose 5-phosphate + Iminoglycine + Thiocarboxy-[sulfur-carrier protein] <=> 2-[(2R,5Z)-2-Carboxy-4-methylthiazol-5(2H)-ylidene]ethyl phosphate + Sulfur-carrier protein + 2 H2O (R10247, EC 2.8.1.10). Catalysed by thiazole synthase: QU709_32225.
5) 2-[(2R,5Z)-2-Carboxy-4-methylthiazol-5(2H)-ylidene]ethyl phosphate => 2-(2-Carboxy-4-methylthiazol-5-yl)ethyl phosphate. Reaction R09977. No gene is listed for this step.
6) New starting compound: Aminoimidazole ribotide => 4-Amino-2-methyl-5-(phosphooxymethyl)pyrimidine. Aminoimidazole ribotide + S-Adenosyl-L-methionine <=> 4-Amino-2-methyl-5-(phosphooxymethyl)pyrimidine + 5'-Deoxyadenosine + L-Methionine + Formate + CO (R03472, EC 4.1.99.17). Catalysed by phosphomethylpyrimidine synthase: thiC (QU709_21260).
7) 4-Amino-2-methyl-5-(phosphooxymethyl)pyrimidine => 4-Amino-5-hydroxymethyl-2-methylpyrimidine diphosphate. ATP + 4-Amino-2-methyl-5-(phosphooxymethyl)pyrimidine <=> ADP + 4-Amino-5-hydroxymethyl-2-methylpyrimidine diphosphate (R04509, EC 2.7.4.7). Catalysed by hydroxymethylpyrimidine/phosphomethylpyrimidine kinase: thiD (QU709_11450).
8) 4-Amino-5-hydroxymethyl-2-methylpyrimidine diphosphate + 2-(2-Carboxy-4-methylthiazol-5-yl)ethyl phosphate => Thiamin monophosphate. 4-Amino-5-hydroxymethyl-2-methylpyrimidine diphosphate + 2-(2-Carboxy-4-methylthiazol-5-yl)ethyl phosphate <=> Thiamin monophosphate + Diphosphate + CO2 (R10712, EC 2.5.1.3). Catalysed by thiamine-phosphate pyrophosphorylase: thiE (QU709_32255).
9) Thiamin monophosphate => Thiamin diphosphate. ATP + Thiamin monophosphate <=> ADP + Thiamin diphosphate (R00617, EC 2.7.4.16). Catalysed by thiamine-monophosphate kinase: QU709_11455.

Thiamine salvage pathway, HMP/HET => TMP (module M00899, partly present):
1) 5-(2-Hydroxyethyl)-4-methylthiazole => 4-Methyl-5-(2-phosphooxyethyl)thiazole. Reaction R04448. No gene is listed for this step.
2) New starting compound: 4-Amino-5-hydroxymethyl-2-methylpyrimidine => 4-Amino-2-methyl-5-(phosphooxymethyl)pyrimidine. ATP + 4-Amino-5-hydroxymethyl-2-methylpyrimidine <=> ADP + 4-Amino-2-methyl-5-(phosphooxymethyl)pyrimidine (R03471, EC 2.7.1.49). Catalysed by hydroxymethylpyrimidine/phosphomethylpyrimidine kinase: thiD.
3) 4-Amino-2-methyl-5-(phosphooxymethyl)pyrimidine => 4-Amino-5-hydroxymethyl-2-methylpyrimidine diphosphate. Reaction R04509 (thiD), as in step 7 of module M00895.
4) 4-Amino-5-hydroxymethyl-2-methylpyrimidine diphosphate + 4-Methyl-5-(2-phosphooxyethyl)thiazole => Thiamin monophosphate. 4-Amino-5-hydroxymethyl-2-methylpyrimidine diphosphate + 4-Methyl-5-(2-phosphooxyethyl)thiazole <=> Diphosphate + Thiamin monophosphate (R03223, EC 2.5.1.3). Catalysed by thiamine-phosphate pyrophosphorylase: thiE.

Further reactions:
* Thiamin monophosphate => Thiamine. Thiamin monophosphate + H2O <=> Thiamine + Orthophosphate (R02135, EC 3.1.3.100). Catalysed by ribosome biogenesis GTPase / thiamine phosphate phosphatase: rsgA (QU709_07985), rsgA (QU709_13465).
* Thiamin diphosphate => Thiamin monophosphate. Thiamin diphosphate + H2O <=> Thiamin monophosphate + Orthophosphate (R00615, EC 3.6.1.-). Catalysed by ribosome biogenesis GTPase / thiamine phosphate phosphatase: rsgA.
* Thiamin diphosphate => Thiamin triphosphate. Thiamin diphosphate + ADP <=> Thiamin triphosphate + AMP (R11319, EC 2.7.4.3). Catalysed by adenylate kinase: QU709_16450.
* D-Glyceraldehyde 3-phosphate + Pyruvate => 1-Deoxy-D-xylulose 5-phosphate. Pyruvate + D-Glyceraldehyde 3-phosphate <=> 1-Deoxy-D-xylulose 5-phosphate + CO2 (R05636, EC 2.2.1.7). Catalysed by 1-deoxy-D-xylulose-5-phosphate synthase: dxs (QU709_04600), dxs (QU709_09405).
* [Enzyme]-cysteine + L-Cysteine => [Enzyme]-S-sulfanylcysteine. [Enzyme]-cysteine + L-Cysteine <=> [Enzyme]-S-sulfanylcysteine + L-Alanine (R07460, EC 2.8.1.7). Catalysed by cysteine desulfurase: QU709_11940, QU709_31990.
